Organism: Rattus norvegicus

Ligands in cell-cell communication lists:
Adcyap1 (Pituitary adenylate cyclase-activating polypeptide): listed by ConnectomeDB2025; inferred from the human pair; PMID 10100920, 10583729, 11931347, 12429744, 16930633, 8146174, 8253796, 8703026
Vip (VIP peptides): listed by ConnectomeDB2025; inferred from the human pair; PMID 10583729, 8146174

Receptor: Adcyap1r1
Protein name: Pituitary adenylate cyclase-activating polypeptide type I receptor